One subsystem of EMBL GEMs Patulibacter minatonensis DSM 18081, a genome-scale metabolic model of Patulibacter minatonensis DSM 18081: 8 reactions and 8 genes.
The model file names no subsystems; reactions are grouped by the subsystem or pathway that their identifiers have in BiGG, VMH, KEGG or MetaCyc, so a group may be only a fragment of its pathway.

1. Alanine racemase, EC 5.1.1.1
   L-Alanine <=> D-Alanine  (cytosol)
   Genes: WP_051472241.1

2. L-alanine transaminase, EC 2.6.1.2
   2-Oxoglutarate + L-Alanine <=> L-Glutamate + Pyruvate  (cytosol)
   Genes: WP_026910142.1

3. Aspartate transaminase, EC 2.6.1.1
   2-Oxoglutarate + L-Aspartate <=> L-Glutamate + Oxaloacetate  (cytosol)
   Genes: WP_026910004.1 or WP_026911796.1 or WP_084270373.1

4. E L-alanine-alpha-keto acid aminotransferase, EC 2.6.1.12
   L-Alanine + Oxaloacetate <=> L-Aspartate + Pyruvate  (cytosol)
   Genes: WP_026910004.1

5. Asparagine synthase (glutamine-hydrolysing), EC 6.3.5.4
   L-Aspartate + ATP + L-Glutamine + H2O => AMP + L-Asparagine + L-Glutamate + H+ + Diphosphate  (cytosol)
   Genes: WP_084269976.1

6. L-asparaginase, EC 3.5.1.38
   L-Asparagine + H2O => L-Aspartate + Ammonium  (cytosol)
   Genes: WP_084270039.1

7. L-aspartate oxidase, EC 1.4.3.2
   L-Aspartate + H2O + O2 => Hydrogen peroxide + Ammonium + Oxaloacetate  (cytosol)
   Genes: WP_026912797.1

8. L-asparaginase, EC 3.5.1.38
   L-Asparagine + H2O => L-Aspartate + Ammonium  (periplasm)
   Genes: WP_084270039.1

Subsystem: Alanine and Aspartate Metabolism